IMP biosynthesis via salvage pathway in Flavobacterium reichenbachii

Class: Purine metabolism. Proteins placed by automatic annotation (unreviewed entries).

Sub-pathway: IMP from hypoxanthine
Step 1 of 1: hypoxanthine phosphoribosyltransferase (EC 2.4.2.8). Genes: IW19_07015 (A0A085ZLI3)
  GMP + diphosphate = guanine + 5-phospho-alpha-D-ribose 1-diphosphate [RHEA:25424]
  IMP + diphosphate = hypoxanthine + 5-phospho-alpha-D-ribose 1-diphosphate [RHEA:17973]
